A KEGG organism pathway
Organism: Thermomonas carbonis (Prokaryotes > Bacteria > other Gammaproteobacteria > Thermomonas)
Derived from the reference map by orthology, which does not show that the pathway is active here.

Interactions and regulation (reference wiring, genes placed by orthology)
- C18G peptide activates H9L16_07165 [phoQ].
- H9L16_07165 [phoQ] activates H9L16_07160 [phoP].
- H9L16_02080 [acrA]/H9L16_03130 [acrA]/H9L16_13580 [acrA] binds H9L16_02075 [acrB]/H9L16_03135 [acrB].
- The complex of H9L16_02080 [acrA]/H9L16_03130 [acrA]/H9L16_13580 [acrA] + H9L16_02075 [acrB]/H9L16_03135 [acrB] binds H9L16_02670 [tolC].
- lpxA activates KDO2-lipid A.

Genes
- H9L16_07165: two-component sensor histidine kinase [K07637; EC 2.7.13.3]
- H9L16_07160: response regulator transcription factor [K07660]
- H9L16_04245: phosphoethanolamine--lipid A transferase [K03760; EC 2.7.8.43]
- H9L16_07095: copper resistance protein NlpE N-terminal domain-containing protein [K06079]
- H9L16_15210: copper resistance protein NlpE N-terminal domain-containing protein [K06079]
- H9L16_15295: N-acetylmuramoyl-L-alanine amidase [K01448; EC 3.5.1.28]
- H9L16_10770: DegQ family serine endoprotease [K04771; EC 3.4.21.107]
- H9L16_03710: thiol:disulfide interchange protein DsbA/DsbL [K03673; EC 1.8.4.15]
- H9L16_02080: efflux RND transporter periplasmic adaptor subunit [K03585]
- H9L16_03130: efflux RND transporter periplasmic adaptor subunit [K03585]
- H9L16_13580: efflux RND transporter periplasmic adaptor subunit [K03585]
- H9L16_02075: efflux RND transporter permease subunit [K18138]
- H9L16_03135: efflux RND transporter permease subunit [K18138]
- H9L16_02670: TolC family outer membrane protein [K12340]
- lpxA (H9L16_00245): acyl-ACP--UDP-N-acetylglucosamine O-acyltransferase [K00677; EC 2.3.1.129]

The pathway described above: Cationic antimicrobial peptide (CAMP) resistance - Thermomonas carbonis
KEGG pathway tcn01503
Class: Human Diseases > Drug resistance: antimicrobial
